GDP-alpha-D-mannose biosynthesis in Caligus rogercresseyi

Class: Nucleotide-sugar biosynthesis. Proteins placed by automatic annotation (unreviewed entries).

Sub-pathway: alpha-D-mannose 1-phosphate from D-fructose 6-phosphate
Step 1 of 2: mannose-6-phosphate isomerase (EC 5.3.1.8). Genes: MANA (C1BQ80)
  D-mannose 6-phosphate = D-fructose 6-phosphate [RHEA:12356]
Step 2 of 2: phosphomannomutase (EC 5.4.2.8). Genes: PMM2 (C1BR86), FKW44_000864 (A0A7T8KI12)
  alpha-D-mannose 1-phosphate = D-mannose 6-phosphate [RHEA:11140]
